Path2Models BMID000000140699: Naphthalene degradation
Organism: Micromonospora sp. (strain L5)
2 reactions and 3 genes.
The model assigns no subsystems; reactions are grouped by the KEGG pathway of their KEGG reaction, so a group may be only a fragment of its pathway. Arrows are two-way because the pipeline did not curate directions.

reaction | equation | compartment | EC | gene rule | PMID
1-hydroxymethylnaphthalene:NAD+ oxidoreductase | H(+) + NADH(2-) + 1-naphthaldehyde <-> (1-naphthyl)methanol + NAD(+) | intracellular | 1.1.1.1 | ML5_2392 or ML5_2501 or ML5_5148 | -
(2-naphthyl)methanol:NAD+ oxidoreductase | H(+) + NADH(2-) + 2-naphthaldehyde <-> (2-naphthyl)methanol + NAD(+) | intracellular | 1.1.1.1, 1.1.1.90 | ML5_2392 or ML5_2501 or ML5_5148 | -